Organism: Homo sapiens
Category: Metabolic

Description:
20-Methyltricosanoylcarnitine is an acylcarnitine. The general role of acylcarnitines is to transport acyl-groups, organic acids and fatty acids, from the cytoplasm into the mitochondria so that they can be broken down to produce energy. As part of this process, 20-methyltricosanoic acid is first transported into the cell via the long-chain fatty acid transport protein 1 (FATP1). Once inside the cell it undergoes a reaction to form an acyl-CoA derivative called 20-methyltricosanoyl-CoA. This reaction is facilitated by the long-chain fatty-acid CoA ligase 1 protein, which adds a CoA moiety to appropriate acyl groups. Many acyl-CoA groups will then further react with other zwitterionic compounds such as carnitine (to form acylcarnitines) and amino acids (to form acyl amides). The carnitine needed to form acylcarnitines inside the cell is transported into the cell by the organic cation/carnitine transporter 2. In forming an acylcarnitine derivative, 20-methyltricosanoyl-CoA reacts with L-carnitine to form 20-methyltricosanoylcarnitine. This reaction is catalyzed by carnitine O-palmitoyltransferase. This enzyme resides in the mitochondrial outer membrane. While this reaction takes place, the 20-methyltricosanoylcarnitine is moved into the mitochondrial intermembrane space. Following the reaction, the newly synthesized acylcarnitine is transported into the mitochondrial matrix by a mitochondrial carnitine/acylcarnitine carrier protein found in the mitochondrial inner membrane. Once in the matrix, 20-methyltricosanoylcarnitine can react with the carnitine O-palmitoyltransferase 2 enzyme found in the mitochondrial inner membrane to once again form 20-methyltricosanoyl-CoA and L-carnitine. 20-Methyltricosanoyl-CoA then enters into the mitochondrial beta-oxidation pathway to form aceytl-CoA. Acetyl-CoA can go on to enter the TCA cycle, or it can react with L-carnitine to form L-acetylcarnitine in a reaction catalyzed by Carnitine O-acetyltransferase. This reaction can occur in both directions, and L-acetylcarnitine and CoA can react to form acetyl-CoA and L-carnitine in certain circumstances. Finally, acetyl-CoA in the cytosol can be catalyzed by acetyl-CoA carboxylase 1 to form malonyl-CoA, which inhibits the action of carnitine O-palmitoyltransferase 1, thereby preventing 20-methyltricosanoylcarnitine from forming and thereby preventing it from being transported into the mitochondria.

Reactions among these elements:
1. Malonyl-CoA => Acetyl-CoA + Carbon dioxide; catalyst: Malonyl-CoA decarboxylase, mitochondrial (MLYCD)
2. Acetyl-CoA + L-Carnitine <=> L-Acetylcarnitine + Coenzyme A; catalyst: Carnitine O-acetyltransferase (CRAT)
3. L-Acetylcarnitine + L-Carnitine => Acetyl-CoA + Coenzyme A; catalyst: Carnitine O-acetyltransferase (CRAT)
4. Acetyl-CoA => Malonyl-CoA; catalyst: Acetyl-CoA carboxylase 1 (ACACA)

Proteins:
Carnitine O-palmitoyltransferase 1, liver isoform (CPT1A, P50416); Long-chain fatty acid transport protein 1 (SLC27A1, Q6PCB7); Mitochondrial carnitine/acylcarnitine carrier protein (SLC25A20, O43772); Long-chain-fatty-acid--CoA ligase 1 (ACSL1, P33121); Acetyl-CoA carboxylase 1 (ACACA, Q13085); Malonyl-CoA decarboxylase, mitochondrial (MLYCD, O95822); Carnitine O-palmitoyltransferase 2, mitochondrial (CPT2, P23786); Carnitine O-acetyltransferase (CRAT, P43155); Transporter

Genes in the diagram:
SLC22A5

Compounds and other labels in the diagram:
Acetyl-CoA; Adenosine monophosphate; Adenosine triphosphate; Biotin; Carbon dioxide; Coenzyme A; Fatty Acids; L-Acetylcarnitine; L-Carnitine; Magnesium; Malonyl-CoA; Manganese; Pyrophosphate

References:
PMID 1607358, PMID 8584017, PMID 14702039, PMID 12189492, PMID 7892212

Pathway: Acylcarnitine 20-Methyltricosanoylcarnitine (SMP0123764, PW125220)